Glycolysis in Mycolicibacterium tokaiense

Class: Carbohydrate degradation. Proteins placed by automatic annotation (unreviewed entries).

Sub-pathway: D-glyceraldehyde 3-phosphate and glycerone phosphate from D-glucose
Step 2 of 4: glucose-6-phosphate isomerase (EC 5.3.1.9). Genes: pgi (NCTC10821_02002, A0A378TCJ9)
  alpha-D-glucose 6-phosphate = beta-D-fructose 6-phosphate [RHEA:11816]
Step 3 of 4: 6-phosphofructokinase (EC 2.7.1.11); tagatose-6-phosphate kinase (EC 2.7.1.144). Genes: pfkA (NCTC10821_00826, A0A378TCS3)
  beta-D-fructose 6-phosphate + ATP = beta-D-fructose 1,6-bisphosphate + ADP + H(+) [RHEA:16109]
  D-tagatofuranose 6-phosphate + ATP = D-tagatofuranose 1,6-bisphosphate + ADP + H(+) [RHEA:12420]
Step 4 of 4: fructose-bisphosphate aldolase (EC 4.1.2.13). Genes: fba (NCTC10821_04027, A0A378TJY0)
  beta-D-fructose 1,6-bisphosphate = D-glyceraldehyde 3-phosphate + dihydroxyacetone phosphate [RHEA:14729]

Sub-pathway: D-glyceraldehyde 3-phosphate from glycerone phosphate
Step 1 of 1: triose-phosphate isomerase (EC 5.3.1.1). Genes: tpiA_2 (NCTC10821_00364, A0A378T7S6), tpiA_1 (NCTC10821_00329, A0A378TBE0)
  D-glyceraldehyde 3-phosphate = dihydroxyacetone phosphate [RHEA:18585]

Sub-pathway: pyruvate from D-glyceraldehyde 3-phosphate
Step 2 of 5: phosphoglycerate kinase (EC 2.7.2.3). Genes: pgk (NCTC10821_00330, A0A378T9K5)
  (2R)-3-phosphoglycerate + ATP = (2R)-3-phospho-glyceroyl phosphate + ADP [RHEA:14801]
Step 3 of 5: phosphoglycerate mutase (2,3-diphosphoglycerate-dependent) (EC 5.4.2.11); phosphoglycerate mutase (2,3-diphosphoglycerate-independent) (EC 5.4.2.12). Genes: gpmA_2 (NCTC10821_01825, A0A378TCX1)
  (2R)-2-phosphoglycerate = (2R)-3-phosphoglycerate [RHEA:15901]
Step 4 of 5: phosphopyruvate hydratase (EC 4.2.1.11). Genes: eno (NCTC10821_04149, A0A378TKA3)
  (2R)-2-phosphoglycerate = phosphoenolpyruvate + H2O [RHEA:10164]
Step 5 of 5: pyruvate kinase (EC 2.7.1.40). Genes: pyk (NCTC10821_00194, A0A378T798)
  pyruvate + ATP = phosphoenolpyruvate + ADP + H(+) [RHEA:18157]
